A KEGG organism pathway
Organism: Chionomys nivalis (European snow vole) (Eukaryotes > Animals > Mammals > Rodents)
The steps and any description are KEGG's general ones. This genome's genes are matched to them by orthology.
Only part of this genome's gene assignments is listed here.

Interactions and regulation (reference wiring, genes placed by orthology):
* Key: -> activation, -| inhibition, => induced expression, =| repressed expression, --- binding, -+- dissociation, ..> indirect effect, -/- lost interaction, ... state change.
* L-Glutamate -> Gria1/Gria2/Gria3
* 130879335 [GNAQ] -> Plcb3 group (Plcb3, Plcb4, Plcb1, Plcb2)
* Plcb3 group -> Diacylglycerol; D-myo-Inositol 1,4,5-trisphosphate
* D-myo-Inositol 1,4,5-trisphosphate -> Itpr1/Itpr2
* Diacylglycerol -> Prkca/Prkcb/Prkcg
* Calcium cation -> Ryr1
* Atxn2/Atxn2l/Atxn3 -> Itpr1/Itpr2
* Pdyn -> Grin1 group (Grin1, Grin2a, Grin2c, Grin2d, Grin3b)
* Atxn3 -| the complex of Psma6 group (Psma6, Psma2, Psma4, Psma7, Psma8, Psma5, Psma1, Psma3, Psmb6, Psmb7, Psmb3, Psmb2, Psmb5, Psmb1, Psmb4, 130880020 [PSMA4], 130887071 [PSMA5], 130874790 [PSMA1], 130889533 [PSMA3], 130884066 [PSMB3], 130880297 [PSMB1]) + Psmc2 group (Psmc2, Psmc1, Psmc6, Psmc3, Psmd2, Psmd1, Psmd3, Psmd12, Psmd11, Psmd6, Psmd7, Psmd13, Psmd4, Psmd14, Psmd8, Adrm1, Sem1, 130887920 [PSMC1], 130871636 [PSMD7]) (indirect effect)
* the complex of Ern1 + Traf2 -> Map3k5
* Map3k5 -> Mapk8/Mapk10/Mapk9
* Atxn1l/Atxn1 -| Kat5
* the complex of Kat5 + Rora -/- Itpr1; Atp2a2/Atp2a3/Atp2a1; Slc1a6
* Atxn3 -/- Becn1
* Pum2/Pum1 -/- Atxn1l/Atxn1
* Mtor -| Ulk1/Ulk2 (phosphorylation)
* Pik3c3 -> 1-Phosphatidyl-1D-myo-inositol 3-phosphate
* 1-Phosphatidyl-1D-myo-inositol 3-phosphate -> Wipi2/Wipi1/130883416 [WIPI1_2]
* Atg2a/Atg2b --- Wipi2/Wipi1/130883416 [WIPI1_2]
* Tbpl2/Tbp/130867413 [TBP] -/- Xbp1
* Tbpl2/Tbp/130867413 [TBP] -| Sp1; Gtf2b; Nfya
* Reln -> Vldlr
* Vldlr --- Dab1
* Dab1 -> Pik3ca group (Pik3ca, Pik3cb, Pik3cd, Pik3r2, Pik3r3, Pik3r1)
* Pik3ca group -> Akt2/Akt3/Akt1

Genes:
* Pik3c3 (130886782): phosphatidylinositol 3-kinase [K00914; EC 2.7.1.137]
* Pik3ca (130865845): phosphatidylinositol-4,5-bisphosphate 3-kinase catalytic subunit alpha/beta/delta [K00922; EC 2.7.1.153]
* Pik3cb (130873443): phosphatidylinositol-4,5-bisphosphate 3-kinase catalytic subunit alpha/beta/delta [K00922; EC 2.7.1.153]
* Pik3cd (130883854): phosphatidylinositol-4,5-bisphosphate 3-kinase catalytic subunit alpha/beta/delta [K00922; EC 2.7.1.153]
* Pik3r2 (130862594): phosphoinositide-3-kinase regulatory subunit alpha/beta/delta [K02649]
* Pik3r3 (130883455): phosphoinositide-3-kinase regulatory subunit alpha/beta/delta [K02649]
* Pik3r1 (130887180): phosphoinositide-3-kinase regulatory subunit alpha/beta/delta [K02649]
* Prkca (130876971): classical protein kinase C alpha type [K02677; EC 2.7.11.13]
* 130874790: 20S proteasome subunit alpha 6 [K02725; EC 3.4.25.1]
* Psma1 (130879492): 20S proteasome subunit alpha 6 [K02725; EC 3.4.25.1]
* Psma2 (130885744): 20S proteasome subunit alpha 2 [K02726; EC 3.4.25.1]
* Psma3 (130883109): 20S proteasome subunit alpha 7 [K02727; EC 3.4.25.1]
* 130889533: 20S proteasome subunit alpha 7 [K02727; EC 3.4.25.1]
* Psma4 (130873668): 20S proteasome subunit alpha 3 [K02728; EC 3.4.25.1]
* 130880020: 20S proteasome subunit alpha 3 [K02728; EC 3.4.25.1]
* 130887071: 20S proteasome subunit alpha 5 [K02729; EC 3.4.25.1]
* Psma5 (130889872): 20S proteasome subunit alpha 5 [K02729; EC 3.4.25.1]
* Psma6 (130882517): 20S proteasome subunit alpha 1 [K02730; EC 3.4.25.1]
* Psma7 (130881143): 20S proteasome subunit alpha 4 [K02731; EC 3.4.25.1]
* Psma8 (130886909): 20S proteasome subunit alpha 4 [K02731; EC 3.4.25.1]
* Psmb1 (130869960): 20S proteasome subunit beta 6 [K02732; EC 3.4.25.1]
* 130880297: 20S proteasome subunit beta 6 [K02732; EC 3.4.25.1]
* Psmb2 (130883730): 20S proteasome subunit beta 4 [K02734; EC 3.4.25.1]
* Psmb3 (130877888): proteasome subunit beta type-3 [K02735; EC 3.4.25.1]
* 130884066: proteasome subunit beta type-3-like [K02735; EC 3.4.25.1]
* Psmb4 (130889716): 20S proteasome subunit beta 7 [K02736; EC 3.4.25.1]
* Psmb5 (130884889): 20S proteasome subunit beta 5 [K02737; EC 3.4.25.1]
* Psmb6 (130877849): 20S proteasome subunit beta 1 [K02738; EC 3.4.25.1]
* Psmb7 (130864448): 20S proteasome subunit beta 2 [K02739; EC 3.4.25.1]
* Psmd2 (130871147): 26S proteasome regulatory subunit N1 [K03028]
* Psmd4 (130889308): 26S proteasome regulatory subunit N10 [K03029]
* Psmd14 (130864689): 26S proteasome regulatory subunit N11 [K03030]
* Psmd8 (130869602): 26S proteasome regulatory subunit N12 [K03031]
* Psmd1 (130869977): 26S proteasome regulatory subunit N2 [K03032]
* Psmd3 (130878138): 26S proteasome regulatory subunit N3 [K03033]
* Psmd12 (130877872): 26S proteasome regulatory subunit N5 [K03035]
* Psmd11 (130877883): 26S proteasome regulatory subunit N6 [K03036]
* Psmd6 (130875214): 26S proteasome regulatory subunit N7 [K03037]
* Psmd7 (130863964): 26S proteasome regulatory subunit N8 [K03038]
* 130871636: 26S proteasome regulatory subunit N8 [K03038]
* Psmd13 (130880186): 26S proteasome regulatory subunit N9 [K03039]
* Psmc2 (130867054): 26S proteasome regulatory subunit T1 [K03061]
* Psmc1 (130882972): 26S proteasome regulatory subunit T2 [K03062]
* 130887920: 26S proteasome regulatory subunit T2 [K03062]
* Psmc6 (130885321): 26S proteasome regulatory subunit T4 [K03064]
* Psmc3 (130881306): 26S proteasome regulatory subunit T5 [K03065]
* Tbpl2 (130864872): transcription initiation factor TFIID TATA-box-binding protein [K03120]
* Tbp (130866362): transcription initiation factor TFIID TATA-box-binding protein [K03120]
* 130867413: transcription initiation factor TFIID TATA-box-binding protein [K03120]
* Gtf2b (130890058): transcription initiation factor TFIIB [K03124]
* Traf2 (130864554): TNF receptor-associated factor 2 [K03173; EC 2.3.2.27]
* Cacna1a (130863752): voltage-dependent calcium channel P/Q type alpha-1A [K04344]
* Map3k5 (130864650): mitogen-activated protein kinase kinase kinase 5 [K04426; EC 2.7.11.25]
* Mapk8 (130874297): mitogen-activated protein kinase 8/9/10 (c-Jun N-terminal kinase) [K04440; EC 2.7.11.24]
* Mapk10 (130875479): mitogen-activated protein kinase 8/9/10 (c-Jun N-terminal kinase) [K04440; EC 2.7.11.24]
* Mapk9 (130876768): mitogen-activated protein kinase 8/9/10 (c-Jun N-terminal kinase) [K04440; EC 2.7.11.24]
* Akt2 (130862153): RAC serine/threonine-protein kinase [K04456; EC 2.7.11.1]
* Akt3 (130874822): RAC serine/threonine-protein kinase [K04456; EC 2.7.11.1]
* Akt1 (130882484): RAC serine/threonine-protein kinase [K04456; EC 2.7.11.1]
* 130879335: guanine nucleotide-binding protein G(q) subunit alpha [K04634]
* Sp1 (130888676): transcription factor Sp1 [K04684]
* Kcnc3 (130868939): potassium voltage-gated channel Shaw-related subfamily C member 3 [K04889]
* Kcnd3 (130889460): potassium voltage-gated channel Shal-related subfamily D member 3 [K04893]
* Itpr1 (130869356): inositol 1,4,5-triphosphate receptor type 1 [K04958]
* Itpr2 (130888731): inositol 1,4,5-triphosphate receptor type 2 [K04959]
* Ryr1 (130869337): ryanodine receptor 1 [K04961]
* Gria1 (130877133): glutamate receptor 1 [K05197]
* Gria2 (130866022): glutamate receptor 2 [K05198]
* Gria3 (130868241): glutamate receptor 3 [K05199]
* Grin1 (130864812): glutamate receptor ionotropic, NMDA 1 [K05208]
* Grin2a (130876900): glutamate receptor ionotropic, NMDA 2A [K05209]
* Grin2c (130876809): glutamate receptor ionotropic, NMDA 2C [K05211]
* Grin2d (130868909): glutamate receptor ionotropic, NMDA 2D [K05212]
* Grin3b (130875724): glutamate receptor ionotropic, NMDA 3B [K05214]
* Slc1a6 (130881416): solute carrier family 1 (high affinity glutamate/aspartate transporter), member 6 [K05617]
* Atp2a2 (130870717): P-type Ca2+ transporter type 2A [K05853; EC 7.2.2.10]
* Atp2a3 (130877297): P-type Ca2+ transporter type 2A [K05853; EC 7.2.2.10]
* Atp2a1 (130879162): P-type Ca2+ transporter type 2A [K05853; EC 7.2.2.10]
* Plcb3 (130879697): phosphatidylinositol phospholipase C, beta [K05858; EC 3.1.4.11]
* Plcb4 (130881153): phosphatidylinositol phospholipase C, beta [K05858; EC 3.1.4.11]
* Plcb1 (130881178): phosphatidylinositol phospholipase C, beta [K05858; EC 3.1.4.11]
* Plcb2 (130881701): phosphatidylinositol phospholipase C, beta [K05858; EC 3.1.4.11]
* Vdac1 (130878241): voltage-dependent anion channel protein 1 [K05862]
* 130876349: ADP/ATP translocase 2-like [K05863]
* Reln (130866785): reelin [K06249; EC 3.4.21.-]
* Adrm1 (130880936): 26S proteasome regulatory subunit N13 [K06691]
* Mtor (130883329): serine/threonine-protein kinase mTOR [K07203; EC 2.7.11.1]
* Nfya (130862179): nuclear transcription factor Y, alpha [K08064]
* Ulk2 (130877246): serine/threonine-protein kinase ULK2 [K08269; EC 2.7.11.1]
* Atg13 (130881255): autophagy-related protein 13 [K08331]
* Pik3r4 (130872425): phosphoinositide-3-kinase, regulatory subunit 4 [K08333; EC 2.7.11.1]
* Becn1 (130878518): beclin [K08334]
* Rora (130872437): RAR-related orphan receptor alpha [K08532]
* 130879326: cytochrome c-like [K08738]
* Ern1 (130877914): serine/threonine-protein kinase/endoribonuclease IRE1 [K08852; EC 2.7.11.1, 3.1.26.-]
* 130863732: AFG3 family protein [K08956; EC 3.4.24.-]
* Afg3l2 (130886486): AFG3 family protein [K08956; EC 3.4.24.-]
* Xbp1 (130876622): X box-binding protein 1 [K09027]
* Ppif (130874696): peptidyl-prolyl isomerase F (cyclophilin D) [K09565; EC 5.2.1.8]
* Sem1 (130878552): 26 proteasome complex subunit DSS1 [K10881]
* Kat5 (130880237): histone acetyltransferase HTATIP [K11304; EC 2.3.1.48]
* Atxn3 (130882215): ataxin-3 [K11863; EC 3.4.22.-]
* Nop56 (130881384): nucleolar protein 56 [K14564]
* Vdac2 (130884660): voltage-dependent anion channel protein 2 [K15040]
* Vdac3 (130862787): voltage-dependent anion channel protein 3 [K15041]
* Pdyn (130881549): proenkephalin B (prodynorphin) [K15840]
* Rb1cc1 (130887732): RB1-inducible coiled-coil protein 1 [K17589]
* Twnk (130879091): twinkle mtDNA helicase [K17680; EC 5.6.2.3]
* Atg14 (130885216): beclin 1-associated autophagy-related key regulator [K17889]
* Atg2a (130879542): autophagy-related protein 2 [K17906]
* Atg2b (130882334): autophagy-related protein 2 [K17906]
* Wipi2 (130871501): autophagy-related protein 18 [K17908]
* Wipi1 (130876827): autophagy-related protein 18 [K17908]
* 130883416: autophagy-related protein 18 [K17908]
* Pum2 (130870418): pumilio RNA-binding family [K17943]
* Pum1 (130883363): pumilio RNA-binding family [K17943]
* Atxn10 (130888666): ataxin-10 [K19323]
* Bean1 (130863683): protein BEAN1 [K19324]
* Prkcb (130879156): classical protein kinase C beta type [K19662; EC 2.7.11.13]
* Prkcg (130869888): classical protein kinase C gamma type [K19663; EC 2.7.11.13]
* Atg101 (130889125): autophagy-related protein 101 [K19730]
* Vldlr (130879329): very low-density lipoprotein receptor [K20053]
* Dab1 (130884244): disabled homolog 1 [K20054]
* Cic (130870254): capicua transcriptional repressor [K20225]
* Mcu (130862366): calcium uniporter protein, mitochondrial [K20858]
* Nrbf2 (130862102): nuclear receptor-binding factor 2 [K21246]
* Ulk1 (130871075): serine/threonine-protein kinase ULK1 [K21357; EC 2.7.11.1]
* Oma1 (130883813): metalloendopeptidase OMA1, mitochondrial [K23010; EC 3.4.24.-]
* Atxn1l (130863620): ataxin-1 [K23616]
* Atxn1 (130885438): ataxin-1 [K23616]
* Atxn2 (130871042): ataxin-2 [K23625]
* Atxn2l (130879149): ataxin-2 [K23625]
* Sptbn2 (130879137): spectrin beta, non-erythrocytic 2 [K23932]

The pathway described above: Spinocerebellar ataxia - Chionomys nivalis (European snow vole)
KEGG pathway cnl05017
Class: Human Diseases > Neurodegenerative disease
